Lipid metabolism > lipid droplet-associated activities > dehydrogenase (STEROLEOSIN/SLO/HSD)
Spirodela polyrhiza, MapMan bin assignment (MapMan store resource 545)

Identifier: 5.8.4
Parent bin: Lipid metabolism > lipid droplet-associated activities

Genes assigned to this bin (3):
- spipo7g0048100
- spipo10g0040700
- spipo4g0078100
